ecModel_batch_curated (Yeast-Species-GEMs, ec_Zygosaccharomyces_rouxii_GEM): Selenocompound metabolism
Organism: Zygosaccharomyces rouxii
16 reactions and 11 genes.

1. methionyl-tRNA synthetase, EC 6.1.1.10
   ATP + L-methionine + tRNA(Met) -> AMP + diphosphate + Met-tRNA(Met)  (mitochondrion)
   Genes: C5DX27_ZYGRC

2. sulfate adenylyltransferase (No1)
   ATP + H+ + sulphate + 0.00018643 prot_C5E0E3 -> 5'-adenylyl sulfate + diphosphate  (cytoplasm)
   Genes: MET3

3. thioredoxin reductase (NADPH) (arm)
   H+ + NADPH + TRX1 disulphide -> pmet_r_1038  (cytoplasm)
   Genes: (C5DPV0_ZYGRC and ZYRO0F01650g) or C5DPV0_ZYGRC

4. thioredoxin reductase (NADPH) (No1)
   8.3417e-06 prot_C5DX24 + pmet_r_1038 + 8.3417e-06 prot_C5DPV0 -> NADP(+) + TRX1  (cytoplasm)
   Genes: C5DPV0_ZYGRC and ZYRO0F01650g

5. thioredoxin reductase (NADPH) (No2)
   pmet_r_1038 + 8.3417e-06 prot_C5DPV0 -> NADP(+) + TRX1  (cytoplasm)
   Genes: C5DPV0_ZYGRC

6. thioredoxin reductase (NADPH) (arm)
   H+ + NADPH + TRX1 disulphide -> pmet_r_1039  (mitochondrion)
   Genes: (C5DWS5_ZYGRC and C5DPV0_ZYGRC) or (C5DWS5_ZYGRC and C5DYP1_ZYGRC)

7. thioredoxin reductase (NADPH) (No1)
   8.3417e-06 prot_C5DPV0 [cytoplasm] + pmet_r_1039 [mitochondrion] + 8.3417e-06 prot_C5DWS5 [cytoplasm] -> NADP(+) [mitochondrion] + TRX1 [mitochondrion]
   Genes: C5DWS5_ZYGRC and C5DPV0_ZYGRC

8. thioredoxin reductase (NADPH) (No2)
   3.0864e-07 prot_C5DYP1 [cytoplasm] + pmet_r_1039 [mitochondrion] + 3.0864e-07 prot_C5DWS5 [cytoplasm] -> NADP(+) [mitochondrion] + TRX1 [mitochondrion]
   Genes: C5DWS5_ZYGRC and C5DYP1_ZYGRC

9. 5-methyltetrahydropteroyltriglutamate-homocysteine S-methyltransferase, EC 2.1.1.14
   5-methyltetrahydropteroyltri-L-glutamic acid + L-homocysteine -> L-methionine + tetrahydropteroyltri-L-glutamic acid  (cytoplasm)
   Genes: C5DQU3_ZYGRC

10. methionyl-tRNA synthetase, EC 6.1.1.10
   ATP + L-methionine + tRNA(Met) -> AMP + diphosphate + Met-tRNA(Met)  (cytoplasm)
   Genes: C5DVL1_ZYGRC

11. cystathionine b-lyase, EC 4.4.1.8
   H2O + L-cystathionine -> ammonium + L-homocysteine + pyruvate  (cytoplasm)
   Genes: ZYRO0G19184g

12. methionine synthase, EC 2.1.1.14
   5-methyltetrahydrofolate + L-homocysteine -> H+ + L-methionine + THF  (cytoplasm)
   Genes: C5DQU3_ZYGRC

13. cystathionine g-lyase, EC 4.4.1.1
   H2O + L-cystathionine -> 2-oxobutanoate + ammonium + L-cysteine  (cytoplasm)
   Genes: C5DVD2_ZYGRC

14. cystathionine gamma-synthase, EC 2.5.1.48
   L-cysteine + O-acetyl-L-homoserine -> acetate + H+ + L-cystathionine  (cytoplasm)
   Genes: C5DRG8_ZYGRC

15. O-succinylhomoserine lyase (L-cysteine) (reversible), EC 4.4.1.1
   H+ + L-cystathionine + succinate -> L-cysteine + O-succinyl-L-homoserine  (cytoplasm)
   Genes: C5DRG8_ZYGRC or C5DVD2_ZYGRC

16. O-succinylhomoserine lyase (L-cysteine), EC 4.4.1.1
   L-cysteine + O-succinyl-L-homoserine -> H+ + L-cystathionine + succinate  (cytoplasm)
   Genes: C5DRG8_ZYGRC or C5DVD2_ZYGRC

Genes: C5DQU3_ZYGRC, ZYRO0G19184g, C5DVD2_ZYGRC, C5DRG8_ZYGRC, C5DVL1_ZYGRC, C5DX27_ZYGRC, MET3, C5DPV0_ZYGRC, ZYRO0F01650g, C5DWS5_ZYGRC, C5DYP1_ZYGRC